MapMan bin: Carbohydrate metabolism > nucleotide sugar biosynthesis > GDP-L-fucose biosynthesis > salvage biosynthesis
Species: Tarenaya hassleriana
Database: MapMan bin assignment (PLAZA 5.0)
Identifier: 3.13.2.2
Parent bin: Carbohydrate metabolism > nucleotide sugar biosynthesis > GDP-L-fucose biosynthesis
Child terms with annotated genes: Carbohydrate metabolism > nucleotide sugar biosynthesis > GDP-L-fucose biosynthesis > salvage biosynthesis > bifunctional L-fucokinase and GDP-L-fucose pyrophosphorylase (1)

Carbohydrate metabolism > nucleotide sugar biosynthesis > GDP-L-fucose biosynthesis > salvage biosynthesis > bifunctional L-fucokinase and GDP-L-fucose pyrophosphorylase (1):
THA.LOC104815884
